AGORA2 Propionibacterium freudenreichii ERR2221306: Citric acid cycle
Organism: Propionibacterium freudenreichii ERR2221306
17 reactions and 12 genes.
Reactions are grouped by the subsystem they have in other AGORA2 strains.

reaction | equation | compartment | EC | gene rule | PMID
aconitase (half-reaction A, Citrate hydro-lyase) | Citrate <=> cis-Aconitate + Water | cytoplasm | 4.2.1.3 | ERR2221306.contigs.RAST.CDS.1362 and unknown gene | -
aconitase (half-reaction B, Isocitrate hydro-lyase) | cis-Aconitate + Water <=> Isocitrate | cytoplasm | 4.2.1.3 | ERR2221306.contigs.RAST.CDS.1362 and unknown gene | -
isocitrate dehydrogenase NAD | Isocitrate + Nicotinamide adenine dinucleotide <=> 2-Oxoglutarate + Carbon dioxide + Nicotinamide adenine dinucleotide - reduced | cytoplasm | 1.1.1.41 | - | -
isocitrate dehydrogenase (NADP) | Isocitrate + Nicotinamide adenine dinucleotide phosphate <=> 2-Oxoglutarate + Carbon dioxide + Nicotinamide adenine dinucleotide phosphate - reduced | cytoplasm | 1.1.1.42 | - | -
2-oxoglutarate synthase (rev) | Carbon dioxide + Reduced ferredoxin + Succinyl-CoA <=> 2-Oxoglutarate + Coenzyme A + Oxidized ferredoxin + proton | cytoplasm | 1.2.7.3 | ERR2221306.contigs.RAST.CDS.2148 or ERR2221306.contigs.RAST.CDS.2149 | -
Oxaloacetate synthase, reversible | Citrate + Coenzyme A + proton <=> Acetyl-CoA + Water + Oxaloacetate | cytoplasm | 2.3.3.1, 2.3.3.3, 4.1.3.7 | ERR2221306.contigs.RAST.CDS.1257 or ERR2221306.contigs.RAST.CDS.501 | -
Malate Dehydrogenase | L-malate + Nicotinamide adenine dinucleotide <=> proton + Nicotinamide adenine dinucleotide - reduced + Oxaloacetate | cytoplasm | 1.1.1.299, 1.1.1.37 | ERR2221306.contigs.RAST.CDS.1517 | -
phosphoenolpyruvate carboxykinase | ATP + Oxaloacetate <=> ADP + Carbon dioxide + Phosphoenolpyruvate | cytoplasm | 4.1.1.49 | - | -
succinate dehyrdogenase | Flavin adenine dinucleotide reduced + Ubiquinone-8 <=> Flavin adenine dinucleotide oxidized + Ubiquinol-8 | cytoplasm | 1.3.99.1 | (ERR2221306.contigs.RAST.CDS.427 or ERR2221306.contigs.RAST.CDS.1977) and (ERR2221306.contigs.RAST.CDS.428 or ERR2221306.contigs.RAST.CDS.1978) | -
fumarate reductase | Fumarate + Menaquinol 8 => Menaquinone 8 + Succinate | cytoplasm | 1.3.99.1 | ERR2221306.contigs.RAST.CDS.1977 or ERR2221306.contigs.RAST.CDS.427 or ((ERR2221306.contigs.RAST.CDS.1977 or ERR2221306.contigs.RAST.CDS.427) and (ERR2221306.contigs.RAST.CDS.428 or ERR2221306.contigs.RAST.CDS.1978)) | -
succinate dehydrogenase | Flavin adenine dinucleotide oxidized + Succinate <=> Flavin adenine dinucleotide reduced + Fumarate | cytoplasm | 1.3.5.2 | (ERR2221306.contigs.RAST.CDS.428 or ERR2221306.contigs.RAST.CDS.1978) and unknown gene and (ERR2221306.contigs.RAST.CDS.427 or ERR2221306.contigs.RAST.CDS.1977) | -
fumarate reductase | 2-Demethylmenaquinol 8 + Fumarate => 2-Demethylmenaquinone 8 + Succinate | cytoplasm | 1.3.99.1 | ERR2221306.contigs.RAST.CDS.427 or ERR2221306.contigs.RAST.CDS.1977 or ((ERR2221306.contigs.RAST.CDS.1977 or ERR2221306.contigs.RAST.CDS.427) and (ERR2221306.contigs.RAST.CDS.1978 or ERR2221306.contigs.RAST.CDS.428)) | -
succinate dehydrogenase (irreversible) | Ubiquinone-8 + Succinate => Fumarate + Ubiquinol-8 | cytoplasm | 1.3.5.2 | ERR2221306.contigs.RAST.CDS.427 or ERR2221306.contigs.RAST.CDS.1977 or ((ERR2221306.contigs.RAST.CDS.1977 or ERR2221306.contigs.RAST.CDS.427) and (ERR2221306.contigs.RAST.CDS.1978 or ERR2221306.contigs.RAST.CDS.428)) | -
fumarate reductase | Fumarate + Ubiquinol-8 => Ubiquinone-8 + Succinate | cytoplasm | 1.3.99.1 | - | -
succinyl-CoA synthetase (ADP-forming) | ATP + Coenzyme A + Succinate <=> ADP + hydrogenphosphate + Succinyl-CoA | cytoplasm | 6.2.1.5 | - | -
Fumarase | Fumarate + Water <=> L-malate | cytoplasm | 4.2.1.2 | ERR2221306.contigs.RAST.CDS.214 | -
malic enzyme (NAD) | L-malate + Nicotinamide adenine dinucleotide => Carbon dioxide + Nicotinamide adenine dinucleotide - reduced + Pyruvate | cytoplasm | 1.1.1.38 | ERR2221306.contigs.RAST.CDS.547 | -